Protoheme biosynthesis in Rodentibacter rarus

Class: Porphyrin-containing compound metabolism. Proteins placed by automatic annotation (unreviewed entries).

Sub-pathway: protoheme from protoporphyrin-IX
Step 1 of 1: protoporphyrin ferrochelatase (EC 4.98.1.1); coproporphyrin ferrochelatase (EC 4.99.1.9). Genes: hemH (BKK50_02185, A0A1V3IR17)
  heme b + 2 H(+) = protoporphyrin IX + Fe(2+) [RHEA:22584]
  Fe-coproporphyrin III + 2 H(+) = coproporphyrin III + Fe(2+) [RHEA:49572]

Not placed at a step:
Other members. Genes: BKK50_01565 (A0A1V3ISI9)
